Organism: Tenacibaculum jejuense. Proteins placed by automatic annotation (unreviewed entries).

Sub-pathway: 2-oxobutanoate from L-threonine
Step 1 of 1: threonine ammonia-lyase (EC 4.3.1.19). Genes: ilvA (TJEJU_2786, A0A238UDH8)
  L-threonine = 2-oxobutanoate + NH4(+) [RHEA:22108]

Sub-pathway: L-isoleucine from 2-oxobutanoate
Step 1 of 4: acetolactate synthase (EC 2.2.1.6). Genes: ilvB (TJEJU_2789, A0A238UB82), ilvH (TJEJU_2788, A0A238UBJ8)
  2 pyruvate + H(+) = (2S)-2-acetolactate + CO2 [RHEA:25249]
Step 2 of 4: ketol-acid reductoisomerase (NADP(+)) (EC 1.1.1.86); ketol-acid reductoisomerase [NAD(P)(+)] (EC 1.1.1.383). Genes: ilvC (TJEJU_2787, A0A238UBC5)
  (2R)-2,3-dihydroxy-3-methylbutanoate + NADP(+) = (2S)-2-acetolactate + NADPH + H(+) [RHEA:22068]
  (2R,3R)-2,3-dihydroxy-3-methylpentanoate + NADP(+) = (S)-2-ethyl-2-hydroxy-3-oxobutanoate + NADPH + H(+) [RHEA:13493]
Step 3 of 4: dihydroxy-acid dehydratase (EC 4.2.1.9). Genes: ilvD (TJEJU_2790, A0A238UD97)
  (2R)-2,3-dihydroxy-3-methylbutanoate = 3-methyl-2-oxobutanoate + H2O [RHEA:24809]
  (2R,3R)-2,3-dihydroxy-3-methylpentanoate = (S)-3-methyl-2-oxopentanoate + H2O [RHEA:27694]
Step 4 of 4: branched-chain-amino-acid transaminase (EC 2.6.1.42). Genes: TJEJU_3658 (A0A238UG04)
  L-leucine + 2-oxoglutarate = 4-methyl-2-oxopentanoate + L-glutamate [RHEA:18321]
  L-valine + 2-oxoglutarate = 3-methyl-2-oxobutanoate + L-glutamate [RHEA:24813]
  L-isoleucine + 2-oxoglutarate = (S)-3-methyl-2-oxopentanoate + L-glutamate [RHEA:24801]
Step 4 of 4: branched-chain-amino-acid transaminase (EC 2.6.1.42). Genes: ilvE (TJEJU_2791, A0A238UBM1)
  L-valine + 2-oxoglutarate = 3-methyl-2-oxobutanoate + L-glutamate [RHEA:24813]
  L-isoleucine + 2-oxoglutarate = (S)-3-methyl-2-oxopentanoate + L-glutamate [RHEA:24801]
  L-leucine + 2-oxoglutarate = 4-methyl-2-oxopentanoate + L-glutamate [RHEA:18321]

Pathway: L-isoleucine biosynthesis (amino-acid biosynthesis) in Tenacibaculum jejuense.
